Pyrimidine metabolism - Candidatus Sulfidibacterium hydrothermale
KEGG pathway shyr00240
Organism: Candidatus Sulfidibacterium hydrothermale (Prokaryotes > Bacteria > Bacteroidota > Sulfidibacterium)
Projected from a reference pathway through KEGG orthologs, so not all of it need apply to this organism.
Class: Metabolism > Nucleotide metabolism

## De novo pyrimidine biosynthesis, glutamine (+ PRPP) => UMP (module M00051, complete in this genome)
1. L-Glutamine => Carbamoyl phosphate. 2 ATP + L-Glutamine + HCO3- + H2O <=> 2 ADP + Orthophosphate + L-Glutamate + Carbamoyl phosphate (R00575, EC 6.3.5.5). Catalysed by carbamoyl-phosphate synthase large subunit: carB (LA303_11980); carbamoyl-phosphate synthase small subunit: carA (LA303_11985).
2. Carbamoyl phosphate => N-Carbamoyl-L-aspartate. Carbamoyl phosphate + L-Aspartate <=> Orthophosphate + N-Carbamoyl-L-aspartate (R01397, EC 2.1.3.2). Catalysed by aspartate carbamoyltransferase catalytic subunit: pyrB (LA303_05715); aspartate carbamoyltransferase regulatory subunit: pyrI (LA303_05720).
3. N-Carbamoyl-L-aspartate <=> (S)-Dihydroorotate. (S)-Dihydroorotate + H2O <=> N-Carbamoyl-L-aspartate (R01993, EC 3.5.2.3). Catalysed by dihydroorotase: LA303_10590.
4. (S)-Dihydroorotate <=> Orotate. (S)-Dihydroorotate + Fumarate <=> Orotate + Succinate (R01867, EC 1.3.98.1). Catalysed by dihydroorotate dehydrogenase (fumarate): LA303_01790, LA303_02695, LA303_05480, LA303_05520, LA303_06845. Alternatively: (S)-Dihydroorotate + Quinone <=> Orotate + Hydroquinone (R01868, EC 1.3.5.2). Catalysed by dihydroorotate dehydrogenase: LA303_04580.
5. Orotate + 5-Phospho-alpha-D-ribose 1-diphosphate <=> Orotidine 5'-phosphate. Orotidine 5'-phosphate + Diphosphate <=> Orotate + 5-Phospho-alpha-D-ribose 1-diphosphate (R01870, EC 2.4.2.10). Catalysed by orotate phosphoribosyltransferase: pyrE (LA303_09750).
6. Orotidine 5'-phosphate => UMP. Orotidine 5'-phosphate <=> UMP + CO2 (R00965, EC 4.1.1.23). Catalysed by orotidine-5'-phosphate decarboxylase: pyrF (LA303_03190).

## Pyrimidine ribonucleotide biosynthesis, UMP => UDP/UTP,CDP/CTP (module M00052, complete in this genome)
1. UMP <=> UDP. ATP + UMP <=> ADP + UDP (R00158, EC 2.7.4.22). Catalysed by uridylate kinase: pyrH (LA303_04655).
2. UDP <=> UTP. ATP + UDP <=> ADP + UTP (R00156, EC 2.7.4.6). Catalysed by nucleoside-diphosphate kinase: LA303_08415.
3. UTP => CTP. ATP + UTP + Ammonia <=> ADP + Orthophosphate + CTP (R00571, EC 6.3.4.2). Catalysed by CTP synthase: LA303_10840. Alternatively: ATP + UTP + L-Glutamine + H2O <=> ADP + Orthophosphate + CTP + L-Glutamate (R00573, EC 6.3.4.2). Catalysed by CTP synthase: LA303_10840.
4. CTP <=> CDP. ATP + CDP <=> ADP + CTP (R00570, EC 2.7.4.6). Catalysed by nucleoside-diphosphate kinase: LA303_08415.

## Pyrimidine deoxyribonucleotide biosynthesis, UDP => dTTP (module M00938, partly present)
1. UDP => dUDP. dUDP + Thioredoxin disulfide + H2O <=> Thioredoxin + UDP (R02018, EC 1.17.4.1). Catalysed by ribonucleoside-diphosphate reductase alpha chain: LA303_02820.
2. dUDP <=> dUTP. ATP + dUDP <=> ADP + dUTP (R02331, EC 2.7.4.6). Catalysed by nucleoside-diphosphate kinase: LA303_08415.
3. dUTP => dUMP. dUTP + H2O <=> dUMP + Diphosphate (R02100, EC 3.6.1.23). Catalysed by dUTP diphosphatase: dut (LA303_01130).
4. dUMP => dTMP. dUMP + 5,10-Methylenetetrahydrofolate <=> Dihydrofolate + dTMP (R02101, EC 2.1.1.45). Catalysed by thymidylate synthase: LA303_04840.
5. dTMP => dTDP. Reaction R02094. No gene is listed for this step.
6. dTDP <=> dTTP. ATP + dTDP <=> ADP + dTTP (R02093, EC 2.7.4.6). Catalysed by nucleoside-diphosphate kinase: LA303_08415.

## Deoxyribonucleotide biosynthesis, ADP/GDP/CDP/UDP => dATP/dGTP/dCTP/dUTP (module M00053, partly present)
1. ADP => dADP. dADP + Thioredoxin disulfide + H2O <=> Thioredoxin + ADP (R02017, EC 1.17.4.1). Catalysed by ribonucleoside-diphosphate reductase alpha chain: LA303_02820.
2. dADP => dATP. ATP + dADP <=> ADP + dATP (R01137, EC 2.7.4.6). Catalysed by nucleoside-diphosphate kinase: LA303_08415.
3. New starting compound: GDP => dGDP. dGDP + Thioredoxin disulfide + H2O <=> GDP + Thioredoxin (R02019, EC 1.17.4.1). Catalysed by ribonucleoside-diphosphate reductase alpha chain: LA303_02820.
4. dGDP => dGTP. ATP + dGDP <=> ADP + dGTP (R01857, EC 2.7.4.6). Catalysed by nucleoside-diphosphate kinase: LA303_08415.
5. New starting compound: CDP => dCDP. dCDP + Thioredoxin disulfide + H2O <=> Thioredoxin + CDP (R02024, EC 1.17.4.1). Catalysed by ribonucleoside-diphosphate reductase alpha chain: LA303_02820.
6. dCDP <=> dCTP. ATP + dCDP <=> ADP + dCTP (R02326, EC 2.7.4.6). Catalysed by nucleoside-diphosphate kinase: LA303_08415.
7. New starting compound: UDP => dUDP. Reaction R02018 (LA303_02820), as in step 1 of module M00938.
8. dUDP <=> dUTP. Reaction R02331 (LA303_08415), as in step 2 of module M00938.

## Further reactions
5,6-Dihydrouracil <=> 3-Ureidopropionate. 5,6-Dihydrouracil + H2O <=> 3-Ureidopropionate (R02269, EC 3.5.2.2). Catalysed by dihydropyrimidinase: hydA (LA303_01645).
(R)-5,6-Dihydrothymine <=> (R)-3-Ureidoisobutyrate. (R)-5,6-Dihydrothymine + H2O <=> (R)-3-Ureidoisobutyrate (R03055, EC 3.5.2.2). Catalysed by dihydropyrimidinase: hydA.
Uracil => UMP. UMP + Diphosphate <=> Uracil + 5-Phospho-alpha-D-ribose 1-diphosphate (R00966, EC 2.4.2.9). Catalysed by uracil phosphoribosyltransferase: upp (LA303_07240).
UMP => Uridine. UMP + H2O <=> Uridine + Orthophosphate (R00963, EC 3.1.3.5). Catalysed by 5'/3'-nucleotidase: surE (LA303_08635).
Uridine => UMP. ATP + Uridine <=> ADP + UMP (R00964, EC 2.7.1.48). Catalysed by uridine kinase: LA303_01680, LA303_09365, udk (LA303_12610).
Uridine => UMP. UTP + Uridine <=> UDP + UMP (R00967). Catalysed by uridine kinase: LA303_01680, LA303_09365, udk.
Uridine => UMP. GTP + Uridine <=> GDP + UMP (R00968, EC 2.7.1.48). Catalysed by uridine kinase: LA303_01680, LA303_09365, udk.
Uridine => UMP. ITP + Uridine <=> IDP + UMP (R00970). Catalysed by uridine kinase: LA303_01680, LA303_09365, udk.
Uridine <=> Uracil. Uridine + Orthophosphate <=> Uracil + alpha-D-Ribose 1-phosphate (R01876, EC 2.4.2.2, 2.4.2.3). Catalysed by uridine phosphorylase: LA303_00045; purine/pyrimidine-nucleoside phosphorylase: LA303_10910.
Uridine => UMP. dGTP + Uridine <=> dGDP + UMP (R01880). Catalysed by uridine kinase: LA303_01680, LA303_09365, udk.
Uridine => UMP. dTTP + Uridine <=> dTDP + UMP (R02097). Catalysed by uridine kinase: LA303_01680, LA303_09365, udk.
Uridine => UMP. dCTP + Uridine <=> dCDP + UMP (R02327). Catalysed by uridine kinase: LA303_01680, LA303_09365, udk.
Uridine => UMP. dUTP + Uridine <=> dUDP + UMP (R02332). Catalysed by uridine kinase: LA303_01680, LA303_09365, udk.
dUMP => Deoxyuridine. dUMP + H2O <=> Deoxyuridine + Orthophosphate (R02102, EC 3.1.3.5). Catalysed by 5'/3'-nucleotidase: surE.
Deoxyuridine => dUMP. ATP + Deoxyuridine <=> ADP + dUMP (R02099, EC 2.7.1.21). Catalysed by thymidine kinase: LA303_02005.
Deoxyuridine <=> Uracil. Deoxyuridine + Orthophosphate <=> Uracil + 2-Deoxy-D-ribose 1-phosphate (R02484, EC 2.4.2.3). Catalysed by uridine phosphorylase: LA303_00045.
dTMP => Thymidine. dTMP + H2O <=> Thymidine + Orthophosphate (R01569, EC 3.1.3.5). Catalysed by 5'/3'-nucleotidase: surE.
Thymidine => dTMP. ATP + Thymidine <=> ADP + dTMP (R01567, EC 2.7.1.21). Catalysed by thymidine kinase: LA303_02005.
Thymidine <=> Thymine + 2-Deoxy-D-ribose 1-phosphate. Thymidine + Orthophosphate <=> Thymine + 2-Deoxy-D-ribose 1-phosphate (R01570, EC 2.4.2.2). Catalysed by purine/pyrimidine-nucleoside phosphorylase: LA303_10910.
dTTP => dTMP. dTTP + H2O <=> dTMP + Diphosphate (R11323, EC 3.6.1.-). Catalysed by nucleoside triphosphate pyrophosphatase: LA303_08645.
UTP => UMP. UTP + H2O <=> UMP + Diphosphate (R00662, EC 3.6.1.-). Catalysed by nucleoside triphosphate pyrophosphatase: LA303_08645.
UTP => dUTP. UTP + Formate <=> dUTP + CO2 + H2O (R11635, EC 1.1.98.6). Catalysed by ribonucleoside-triphosphate reductase (formate): LA303_12480.
CTP => CMP. CTP + H2O <=> CMP + Diphosphate (R00515, EC 3.6.1.-). Catalysed by nucleoside triphosphate pyrophosphatase: LA303_08645.
Cytosine <=> Cytidine. Cytidine + Orthophosphate <=> Cytosine + alpha-D-Ribose 1-phosphate (R02296, EC 2.4.2.2). Catalysed by purine/pyrimidine-nucleoside phosphorylase: LA303_10910.
Cytidine => CMP. ATP + Cytidine <=> ADP + CMP (R00513, EC 2.7.1.48). Catalysed by uridine kinase: LA303_01680, LA303_09365, udk.
CMP => Cytidine. CMP + H2O <=> Cytidine + Orthophosphate (R00511, EC 3.1.3.5). Catalysed by 5'/3'-nucleotidase: surE.
Cytidine => CMP. UTP + Cytidine <=> UDP + CMP (R00516). Catalysed by uridine kinase: LA303_01680, LA303_09365, udk.
dCMP => dUMP. dCMP + H2O <=> dUMP + Ammonia (R01663, EC 3.5.4.12). Catalysed by dCMP deaminase: LA303_10320.
dCMP => Deoxycytidine. dCMP + H2O <=> Deoxycytidine + Orthophosphate (R01664, EC 3.1.3.5). Catalysed by 5'/3'-nucleotidase: surE.
Deoxycytidine => dCMP. ATP + Deoxycytidine <=> ADP + dCMP (R01666, EC 2.7.1.74). Catalysed by deoxyadenosine/deoxycytidine kinase: LA303_10545.
2'-Deoxy-5-hydroxymethylcytidine-5'-diphosphate => 2'-Deoxy-5-hydroxymethylcytidine-5'-triphosphate. 2'-Deoxy-5-hydroxymethylcytidine-5'-diphosphate + ATP <=> 2'-Deoxy-5-hydroxymethylcytidine-5'-triphosphate + ADP (R00139, EC 2.7.4.6). Catalysed by nucleoside-diphosphate kinase: LA303_08415.
Deoxycytidine => Deoxyuridine. Deoxycytidine + H2O <=> Deoxyuridine + Ammonia (R02485, EC 3.5.4.5). Catalysed by cytidine deaminase: cdd (LA303_02430).
Cytidine => CMP. GTP + Cytidine <=> GDP + CMP (R00517, EC 2.7.1.48). Catalysed by uridine kinase: LA303_01680, LA303_09365, udk.
Cytidine => CMP. dATP + Cytidine <=> dADP + CMP (R01548). Catalysed by uridine kinase: LA303_01680, LA303_09365, udk.
Cytidine => Uridine. Cytidine + H2O <=> Uridine + Ammonia (R01878, EC 3.5.4.5). Catalysed by cytidine deaminase: cdd.
Cytidine => CMP. dGTP + Cytidine <=> dGDP + CMP (R02091). Catalysed by uridine kinase: LA303_01680, LA303_09365, udk.
Cytidine => CMP. dCTP + Cytidine <=> dCDP + CMP (R02371). Catalysed by uridine kinase: LA303_01680, LA303_09365, udk.
Cytidine => CMP. dUTP + Cytidine <=> dUDP + CMP (R02372). Catalysed by uridine kinase: LA303_01680, LA303_09365, udk.
CTP => dCTP. CTP + Formate <=> dCTP + CO2 + H2O (R11636, EC 1.1.98.6). Catalysed by ribonucleoside-triphosphate reductase (formate): LA303_12480.
2',3'-Cyclic UMP => 3'-UMP. 2',3'-Cyclic UMP + H2O <=> 3'-UMP (R03538, EC 3.1.4.16). Catalysed by 2',3'-cyclic-nucleotide 2'-phosphodiesterase / 3'-nucleotidase: LA303_09110.
3'-UMP => Uridine. 3'-UMP + H2O <=> Uridine + Orthophosphate (R01877, EC 3.1.3.6). Catalysed by 2',3'-cyclic-nucleotide 2'-phosphodiesterase / 3'-nucleotidase: LA303_09110; 5'/3'-nucleotidase: surE.
2',3'-Cyclic CMP => 3'-CMP. 2',3'-Cyclic CMP + H2O <=> 3'-CMP (R03929, EC 3.1.4.16). Catalysed by 2',3'-cyclic-nucleotide 2'-phosphodiesterase / 3'-nucleotidase: LA303_09110.
3'-CMP => Cytidine. 3'-CMP + H2O <=> Cytidine + Orthophosphate (R02370, EC 3.1.3.6). Catalysed by 2',3'-cyclic-nucleotide 2'-phosphodiesterase / 3'-nucleotidase: LA303_09110; 5'/3'-nucleotidase: surE.

## Modules complete in this genome
De novo pyrimidine biosynthesis, glutamine (+ PRPP) => UMP (M00051)
Pyrimidine ribonucleotide biosynthesis, UMP => UDP/UTP,CDP/CTP (M00052)
